Carbohydrate-active enzymes of one genome, by CAZy family (JGI protein ids).
Glycoside Hydrolases (GH) in 233 proteins; GlycosylTransferases (GT) in 93 proteins; Polysaccharide Lyases (PL) in 10 proteins; Carbohydrate Esterases (CE) in 32 proteins; Auxiliary Activitys (AA) in 116 proteins; Carbohydrate-Binding Modules (CBM) in 72 proteins

GH1 (1): 62342
GH2 (8): 397130; 352046; 349172; 382527; 381064; 259350; 359738; 373176
GH3 (12): 385747; 235708; 323212; 139815; 395557; 232077; 366896; 352630; 363896; 292997; 143874; 264037
GH5 (10): 254057; 268127; 83962; 279130; 274000; 372873; 383764; 402161; 348040; 288734
GH5+CE3 (1): 295548
GH6 (3): 403151; 21733; 233316
GH6+CBM1 (1): 391644
GH7 (7): 387500; 359586; 338192; 403289; 263635; 3320; 269728
GH7+CBM1 (1): 249086
GH10 (5): 388740; 338251; 50194; 363024; 31650
GH10+CBM1 (1): 242943
GH11 (6): 344840; 238562; 338569; 339941; 140163; 311118
GH11+CBM1 (1): 387674
GH12 (2): 299917; 250956
GH13 (5): 357488; 392119; 314396; 83693; 341813
GH13+CBM20 (1): 337281
GH13+GH133 (1): 67044
GH13+GT5 (2): 278992; 47115
GH15 (1): 23339
GH15+CBM20 (2): 230449; 341143
GH16 (12): 297679; 264608; 68843; 321738; 25761; 152466; 102589; 338782; 293078; 228383; 164918; 359306
GH16+CBM1 (1): 302737
GH17 (5): 235183; 48527; 312091; 292816; 323898
GH18 (11): 314739; 7384; 393686; 341660; 87293; 352032; 246205; 388980; 343109; 326982; 374263
GH18+CBM1 (1): 396094
GH18+CBM50 (1): 242085
GH20 (1): 308791
GH24 (1): 296508
GH25 (1): 278616
GH27 (2): 343914; 400055
GH28 (2): 388836; 404443
GH30 (3): 338470; 346953; 376368
GH31 (4): 86080; 333080; 330870; 328973
GH32+CBM38+CBM38+GH32+GH32 (1): 403389
GH35 (1): 119261
GH36 (1): 245201
GH37 (2): 31254; 321285
GH38 (1): 109632
GH43 (7): 366861; 232471; 305605; 321889; 164420; 391680; 313047
GH43+CBM35 (1): 238540
GH43+CBM42 (1): 402623
GH43+CBM6 (1): 310318
GH43+CBM91 (2): 286223; 132705
GH43+CBMnc (1): 301011
GH45 (2): 343889; 347283
GH45+CBM1 (1): 354094
GH47 (10): 145731; 340078; 376676; 274528; 366244; 123962; 285668; 337042; 348893; 373132
GH51 (1): 357353
GH53 (1): 264921
GH55 (7): 331278; 351233; 331972; 279068; 268999; 389934; 375549
GH62 (2): 297118; 228259
GH63 (2): 44428; 67854
GH64 (1): 388692
GH67 (1): 404069
GH71 (2): 51198; 312036
GH71+CBM24+CBM24+CBM24 (1): 350947
GH72 (5): 250441; 392035; 103258; 142836; 342463
GH72+CBM43 (1): 283596
GH74+CBM1 (1): 15666
GH75 (2): 360603; 391830
GH76 (8): 363361; 338595; 398424; 317448; 364700; 300735; 121565; 318236
GH78 (2): 95474; 235585
GH79 (3): 157421; 387493; 334448
GH81 (1): 366292
GH92 (2): 235772; 371891
GH93 (1): 236875
GH94 (1): 336857
GH95 (1): 294924
GH105 (1): 396983
GH114 (1): 405352
GH114+GH135 (1): 331812
GH115 (3): 30338; 378445; 374859
GH125 (4): 53107; 360906; 285769; 234004
GH128 (3): 297258; 105375; 247254
GH131 (1): 354709
GH131+CBM1 (1): 238672
GH132 (2): 36210; 323452
GH146 (1): 228652
GH152 (1): 149040
GH154 (1): 279499
GHnc (7): 157299; 402267; 273625; 341429; 302662; 349951; 369659
GT1 (10): 44149; 402441; 335395; 403218; 135336; 324314; 349409; 341776; 238397; 328073
GT2 (14): 51346; 248347; 232143; 382897; 162495; 379785; 305759; 99206; 361911; 157124; 245372; 317248; 282441; 292913
GT3 (1): 315209
GT4 (6): 351449; 81865; 105625; 324668; 246163; 127836
GT8 (3): 20718; 137169; 20909
GT15 (5): 324717; 319581; 328944; 243539; 48820
GT17 (1): 121910
GT20 (3): 47656; 236243; 342201
GT21 (1): 257349
GT22 (4): 73607; 84438; 275750; 267508
GT24 (1): 44736
GT31 (3): 328638; 346247; 315877
GT32 (5): 245816; 343979; 128640; 402524; 68685
GT33 (1): 270689
GT34 (2): 235145; 345198
GT35 (1): 35738
GT39 (3): 152286; 231940; 232557
GT41 (1): 39496
GT48 (1): 154241
GT50 (1): 359019
GT55 (1): 322833
GT57 (2): 24550; 258858
GT58 (1): 243524
GT59 (1): 249832
GT62 (3): 136521; 25368; 263062
GT66 (1): 280987
GT69 (2): 319583; 331959
GT71 (1): 341408
GT76 (1): 10906
GT90 (3): 336148; 322747; 155879
GT139 (1): 14775
GTnc (7): 329455; 229669; 33771; 342990; 320762; 317247; 344075
PL1 (4): 400432; 247470; 242452; 243334
PL3 (1): 161763
PL4 (2): 51135; 243628
PL20 (1): 404544
PL35 (1): 344643
PL42 (1): 331024
CE1 (2): 307567; 285657
CE1+CBM1 (2): 344030; 369579
CE3 (2): 345555; 251373
CE4 (2): 72040; 250855
CE5 (7): 401745; 399987; 251787; 306564; 252298; 316038; 391540
CE5+CBM1 (1): 292362
CE8 (1): 387694
CE9 (1): 302848
CE12 (1): 304633
CE15 (4): 270584; 350948; 242527; 162308
CE16 (2): 315944; 355
CEnc (1): 124080
AA1 (12): 277839; 321209; 389194; 50383; 374962; 366688; 342733; 334892; 361996; 147725; 393789; 378722
AA2 (3): 348254; 289880; 228531
AA3 (31): 140294; 351898; 299896; 338162; 397158; 349503; 401784; 395434; 386359; 21747; 339942; 294982; 399945; 403187; 376306; 240801; 397245; 362517; 326979; 304923; 297141; 361744; 58393; 389810; 21998; 385885; 376645; 231315; 317713; 402739; 300830
AA4 (3): 269342; 352420; 164425
AA5 (3): 248232; 9999; 61650
AA6 (1): 360575
AA7 (3): 289317; 293865; 348155
AA8 (6): 343808; 51043; 401964; 242501; 280405; 376922
AA8+AA3 (1): 12461
AA8+AA3+CBM1 (1): 4396
AA8+CBM50 (1): 367862
AA9 (30): 299415; 162311; 392850; 386547; 394168; 390425; 347415; 118978; 299089; 390035; 242689; 345015; 341412; 370547; 10935; 276144; 139179; 248311; 387905; 366102; 286145; 140501; 241733; 389579; 353218; 363312; 374466; 162695; 383461; 391082
AA9+CBM1 (6): 68673; 402568; 346635; 98947; 311360; 368617
AA11 (5): 327226; 141043; 395472; 252911; 251780
AA12 (4): 335112; 389015; 336763; 372406
AA13+CBM20 (1): 264642
AA14 (1): 314403
AA16 (2): 370510; 371222
CBM1 (4): 252395; 400110; 392531; 389917
CBM1+CE15 (1): 249756
CBM1+CE16 (1): 295270
CBM1+GH5 (1): 240396
CBM1+GH6 (1): 345074
CBM18+CBM18 (1): 373160
CBM18+CBM18+CBM18 (1): 102367
CBM18+CE4+CBM18 (1): 933
CBM18+CE4+CBM18+CBM18 (1): 232672
CBM18+GH16 (1): 48971
CBM18+GH18+CBM18+CBM18 (1): 201168
CBM21 (1): 310348
CBM35+GH26 (1): 400484
CBM38+GH32 (1): 249050
CBM48 (2): 315334; 235958
CBM48+GH13 (1): 338911
CBM50 (4): 315010; 249496; 397529; 289807
CBM50+CBM18 (1): 343236
CBM50+CBM18+GH18 (2): 401766; 399277
CBM50+CBM18+GH18+CBM24 (1): 373421
CBM50+CBM50 (1): 342999
CBM52 (2): 325692; 344142
CBM87+CE18 (1): 127769
CBMnc (1): 313725

The entry described above is Cladorrhinum sp. PSN332 v1.0 (Clasp332_1).